Cysteine biosynthesis in Leminorella richardii NCTC12151

Genome GCF_900478135.1 (Gammaproteobacteria); 7 of 8 orthologous groups present.

- CysN, Sulfate adenylyltransferase large subunit (COG2895; EC 2.7.7.4): DQM29_RS05945 (WP_111739792.1, 486 aa)
  sulfate + ATP + H(+) = adenosine 5'-phosphosulfate + diphosphate
- CysC, Adenylylsulfate kinase (COG0529; EC 2.7.1.25): DQM29_RS05950 (WP_111739794.1, 199 aa)
  adenosine 5'-phosphosulfate + ATP = 3'-phosphoadenylyl sulfate + ADP + H(+)
- CysH, Phosphoadenylyl sulfate (PAPS) reductase (COG0175; EC 1.8.4.8): DQM29_RS05900 (WP_111739776.1, 244 aa), DQM29_RS05940 (WP_111742011.1, 302 aa)
  [thioredoxin]-disulfide + sulfite + adenosine 3',5'-bisphosphate + 2 H(+) = [thioredoxin]-dithiol + 3'-phosphoadenylyl sulfate
- CysJ, Sulfite reductase alpha subunit (flavoprotein) (COG0369; EC 1.8.1.2): DQM29_RS05890 (WP_111739768.1, 604 aa)
  hydrogen sulfide + 3 NADP(+) + 3 H2O = sulfite + 3 NADPH + 4 H(+)
- CysI, Sulfite reductase beta subunit (hemoprotein) (COG0155; EC 1.8.1.2): DQM29_RS05895 (WP_111739770.1, 571 aa)
  hydrogen sulfide + 3 NADP(+) + 3 H2O = sulfite + 3 NADPH + 4 H(+)
- CysE, Serine acetyltransferase (COG1045; EC 2.3.1.30): DQM29_RS00745 (WP_111738857.1, 272 aa), DQM29_RS04980 (WP_111739589.1, 207 aa)
  L-serine + acetyl-CoA = O-acetyl-L-serine + CoA
- CysK, Cysteine synthase (COG0031; EC 2.5.1.47): DQM29_RS04915 (WP_111739578.1, 295 aa), DQM29_RS04965 (WP_111739586.1, 322 aa), DQM29_RS05660 (WP_111739691.1, 345 aa)
  O-acetyl-L-serine + hydrogen sulfide = L-cysteine + acetate
Not found in this genome: MET3 (COG2046)
